Selenocysteinyl-tRNA(Sec) biosynthesis in Paraburkholderia solisilvae

Class: Aminoacyl-tRNA biosynthesis. Proteins placed by automatic annotation (unreviewed entries).

Sub-pathway: L-seryl-tRNA(Sec) from L-serine and tRNA(Sec)
Step 1 of 1: serine--tRNA ligase (EC 6.1.1.11). Genes: serS (LMG29739_04029, A0A6J5EDG3)
  tRNA(Ser) + L-serine + ATP = L-seryl-tRNA(Ser) + AMP + diphosphate + H(+) [RHEA:12292]
  tRNA(Sec) + L-serine + ATP = L-seryl-tRNA(Sec) + AMP + diphosphate + H(+) [RHEA:42580]

Sub-pathway: selenocysteinyl-tRNA(Sec) from L-seryl-tRNA(Sec) (bacterial route)
Step 1 of 1: L-seryl-tRNA(Sec) selenium transferase (EC 2.9.1.1). Genes: selA (LMG29739_01420, A0A6J5DCW7)
  L-seryl-tRNA(Sec) + selenophosphate + H(+) = L-selenocysteinyl-tRNA(Sec) + phosphate [RHEA:22728]
